Organism: Pseudoprevotella muciniphila E39, genome GCF_003265305.2 (Bacteroidota); 3 of 14 orthologous groups of one pathway present.

- GlnS, Glutamyl-tRNA synthetase (COG0008; EC 6.1.1.17): C7Y71_RS00870 (WP_226943585.1, 567 aa), C7Y71_RS06940 (WP_111898325.1, 510 aa)
- HemN, Coproporphyrinogen III oxidase, SAM-dependent (COG0635; EC 1.3.98.3): C7Y71_RS02380 (WP_193215947.1, 376 aa)
- FldA, Protoporphyrinogen IX dehydrogenase (menaquionone) (COG0716; EC 1.3.5.3): C7Y71_RS02045 (WP_226943518.1, 173 aa), C7Y71_RS08030 (WP_111898052.1, 199 aa), C7Y71_RS08305 (WP_111899227.1, 165 aa)
Not found in this genome: HemA (COG0373), HemL (COG0001), HemB (COG0113), HemC (COG0181), HemD (COG1587), HemE (COG0407), HemF (COG0408), HemY (COG1232), HemJ (COG1981), HemH (COG0276), CysG2 (COG1648)

Pathway or system: Heme biosynthesis.
